Pathway: Quorum sensing - Bacillus toyonensis
KEGG pathway bty02024
Organism: Bacillus toyonensis (Prokaryotes > Bacteria > Bacilli > Bacillus)
Genes are placed on KEGG's reference pathway by orthology. The organism may not use every step.
Class: Cellular Processes > Cellular community - prokaryotes

Quorum sensing (QS) is a regulatory system that allows bacteria to share information about cell density and adjust gene expression accordingly. All QS bacteria produce and release chemical signal molecules called autoinducers (AIs) that increase in concentration as a function of cell density. The most commonly studied AIs belong to one of the following three categories: acylated homoserine lactones, also referred to as AI-1, used by Gram-negative bacteria; peptide signals, used by Gram-positive bacteria; and AI-2, used by both Gram-negative and Gram-positive bacteria. QS can be divided into at least 4 steps: production of AIs by the bacterial cell; release of AIs, either actively or passively, into the surrounding environment; recognition of AIs by specific receptors; and leading to changes in gene regulation once they exceed a threshold concentration. The processes controlled by QS include virulence, competence, conjugation, antibiotic production, motility, sporulation, and biofilm formation.

Interactions and regulation (reference wiring, genes placed by orthology):
- Key: -> activation, -| inhibition, => induced expression, =| repressed expression, --- binding, -+- dissociation, ..> indirect effect, -/- lost interaction, ... state change.
- Btoyo_2033 [luxS] is linked to R-THMF (relation type not given)
- R-THMF is linked to Btoyo_0260 [lsrR] (relation type not given)
- Btoyo_0260 [lsrR] =| Btoyo_0259 [lsrA]; Btoyo_0255 [lsrB]; Btoyo_0258 [lsrC]; Btoyo_0256 [lsrD]; Btoyo_0263 [lsrF]; Btoyo_0261 [lsrK]; Btoyo_0260 [lsrR]
- Btoyo_2538 [spo0F] -> Btoyo_1414 [spo0A] (phosphorylation)
- Btoyo_1681 [spo0B] -> Btoyo_1414 [spo0A] (phosphorylation)
- Btoyo_2551 [papR] is linked to Btoyo_2552 [plcR] via PapR peptide
- Btoyo_2552 [plcR] => Btoyo_2552 [plcR]; Btoyo_2551 [papR]; Btoyo_3350 [plc]/Btoyo_4468 [plc]; Btoyo_4969 [hblAB] group (Btoyo_4969 [hblAB], Btoyo_4970 [hblAB], Btoyo_4967 [hblC], Btoyo_4968 [hblD]); Btoyo_4435 [nheA]/Btoyo_4436 [nheBC]/Btoyo_4437 [nheBC]; Btoyo_2274 [nprB]; Btoyo_3275 [nprR]

Genes:
- Btoyo_2033: S-ribosylhomocysteine lyase / Autoinducer-2 production protein LuxS [K07173; EC 4.4.1.21]
- Btoyo_0944: RNA-binding protein Hfq [K03666]
- Btoyo_4255: RNA-binding protein Hfq [K03666]
- Btoyo_5064: RNA-binding protein Hfq [K03666]
- Btoyo_3871: Anthranilate synthase, aminase component [K01657; EC 4.1.3.27]
- Btoyo_3872: Anthranilate synthase, amidotransferase component [K01658; EC 4.1.3.27]
- Btoyo_0255: Autoinducer 2 (AI-2) ABC transport system, periplasmic AI-2 binding protein LsrB [K10555]
- Btoyo_0258: Autoinducer 2 (AI-2) ABC transport system, membrane channel protein LsrC [K10556]
- Btoyo_0256: Autoinducer 2 (AI-2) ABC transport system, membrane channel protein LsrD [K10557]
- Btoyo_0259: Autoinducer 2 (AI-2) ABC transport system, fused AI2 transporter subunits and ATP-binding component [K10558]
- Btoyo_0261: Autoinducer 2 (AI-2) kinase LsrK [K11216; EC 2.7.1.189]
- Btoyo_0260: LsrR, transcriptional repressor of lsr operon [K11531]
- Btoyo_0263: Autoinducer 2 (AI-2) aldolase LsrF [K08321; EC 2.3.1.245]
- Btoyo_4506: Branched-chain amino acid ABC transporter, amino acid-binding protein [K01999]
- Btoyo_4509: High-affinity branched-chain amino acid transport system permease protein LivH [K01997]
- Btoyo_4510: Branched-chain amino acid transport system permease protein LivM [K01998]
- Btoyo_4507: Branched-chain amino acid transport ATP-binding protein LivG [K01995]
- Btoyo_4508: Branched-chain amino acid transport ATP-binding protein LivF [K01996]
- Btoyo_0669: N-acyl homoserine lactone hydrolase [K13075; EC 3.1.1.81]
- Btoyo_1763: Long-chain-fatty-acid--CoA ligase [K01897; EC 6.2.1.3]
- Btoyo_3749: Long-chain-fatty-acid--CoA ligase [K01897; EC 6.2.1.3]
- Btoyo_1354: Diaminohydroxyphosphoribosylaminopyrimidine deaminase / 5-amino-6-(5-phosphoribosylamino)uracil reductase [K11752; EC 3.5.4.26, 1.1.1.193]
- Btoyo_0666: hypothetical protein [K09936]
- Btoyo_4963: conserved membrane protein [K09936]
- Btoyo_4965: conserved membrane protein [K09936]
- Btoyo_3249: Fumarate respiration transcriptional regulator DcuR [K14983]
- Btoyo_0135: Oligopeptide ABC transporter, periplasmic oligopeptide-binding protein OppA [K15580]
- Btoyo_0796: Oligopeptide ABC transporter, periplasmic oligopeptide-binding protein OppA [K15580]
- Btoyo_0797: Oligopeptide ABC transporter, periplasmic oligopeptide-binding protein OppA [K15580]
- Btoyo_0798: Oligopeptide ABC transporter, periplasmic oligopeptide-binding protein OppA [K15580]
- Btoyo_2892: Oligopeptide ABC transporter, periplasmic oligopeptide-binding protein OppA [K15580]
- Btoyo_2896: Oligopeptide ABC transporter, periplasmic oligopeptide-binding protein OppA [K15580]
- Btoyo_3820: Oligopeptide ABC transporter, periplasmic oligopeptide-binding protein OppA [K15580]
- Btoyo_4422: Oligopeptide ABC transporter, periplasmic oligopeptide-binding protein OppA [K15580]
- Btoyo_4597: Oligopeptide ABC transporter, periplasmic oligopeptide-binding protein OppA [K15580]
- Btoyo_3821: Oligopeptide transport system permease protein OppB [K15581]
- Btoyo_3822: Oligopeptide transport system permease protein OppC [K15582]
- Btoyo_3823: Oligopeptide transport ATP-binding protein OppD [K15583]
- Btoyo_3824: Oligopeptide transport ATP-binding protein OppF [K10823]
- Btoyo_2897: Oligopeptide ABC transporter, periplasmic oligopeptide-binding protein OppA [K02035]
- Btoyo_2920: Oligopeptide ABC transporter, periplasmic oligopeptide-binding protein OppA [K02035]
- Btoyo_3574: Oligopeptide ABC transporter, periplasmic oligopeptide-binding protein OppA [K02035]
- Btoyo_3826: Oligopeptide ABC transporter, periplasmic oligopeptide-binding protein OppA [K02035]
- Btoyo_2888: Oligopeptide transport system permease protein OppB [K02033]
- Btoyo_2921: Oligopeptide transport system permease protein OppB [K02033]
- Btoyo_3491: Oligopeptide transport system permease protein OppB [K02033]
- Btoyo_3575: Oligopeptide transport system permease protein OppB [K02033]
- Btoyo_4955: Oligopeptide transport system permease protein OppB [K02033]
- Btoyo_2889: Oligopeptide transport system permease protein OppC [K02034]
- Btoyo_2922: Oligopeptide transport system permease protein OppC [K02034]
- Btoyo_3492: Oligopeptide transport system permease protein OppC [K02034]
- Btoyo_3576: Oligopeptide transport system permease protein OppC [K02034]
- Btoyo_4849: membrane protein, putative [K02034]
- Btoyo_4956: Oligopeptide transport system permease protein OppC [K02034]
- Btoyo_2890: Oligopeptide transport ATP-binding protein OppD [K02031]
- Btoyo_2923: Oligopeptide transport ATP-binding protein OppD [K02031]
- Btoyo_3577: Oligopeptide transport ATP-binding protein OppD [K02031]
- Btoyo_2891: Oligopeptide transport ATP-binding protein OppF [K02032]
- Btoyo_2924: Oligopeptide transport ATP-binding protein OppF [K02032]
- Btoyo_3578: Oligopeptide transport ATP-binding protein OppF [K02032]
- Btoyo_2255: Inner membrane protein translocase component YidC, short form OxaI-like protein [K03217]
- Btoyo_2686: Inner membrane protein translocase component YidC, short form OxaI-like protein [K03217]
- Btoyo_2451: Competence transcription factor, degenerate [K02250]
- Btoyo_3774: Competence transcription factor [K02250]
- Btoyo_1650: Protein-export membrane protein SecD [K12257]
- Btoyo_2797: Preprotein translocase subunit SecE [K03073]
- Btoyo_2332: Preprotein translocase subunit SecG [K03075]
- Btoyo_0032: Preprotein translocase secY subunit [K03076]
- Btoyo_2832: Preprotein translocase secY subunit [K03076]
- Btoyo_1657: Preprotein translocase subunit YajC [K03210]
- Btoyo_2394: Protein export cytoplasm protein SecA ATPase RNA helicase [K03070; EC 7.4.2.8]
- Btoyo_1084: Signal recognition particle receptor protein FtsY (alpha subunit) [K03110]
- Btoyo_1082: Signal recognition particle, subunit Ffh SRP54 [K03106; EC 3.6.5.4]
- Btoyo_3657: response regulator, putative [K06361; EC 3.1.-.-]
- Btoyo_2538: Sporulation initiation phosphotransferase (Spo0F) [K02490]
- Btoyo_1681: Sporulation initiation phosphotransferase B (Spo0B) [K06375; EC 2.7.-.-]
- Btoyo_1414: Stage 0 sporulation two-component response regulator (Spo0A) [K07699]
- Btoyo_2551: PlcR activating protein PapR, quorum-sensing effector [K20390]
- Btoyo_2274: Zinc metalloproteinase precursor [K08777; EC 3.4.24.-]
- Btoyo_2552: Transcriptional activator PlcR [K20391]
- Btoyo_3350: Broad-substrate range phospholipase C [K01114; EC 3.1.4.3]
- Btoyo_4468: hypothetical protein [K01114; EC 3.1.4.3]
- Btoyo_4969: Hbl B protein [K11035]
- Btoyo_4970: Hemolysin BL binding component precursor [K11035]
- Btoyo_4967: Hemolysin BL lytic component L2 [K11036]
- Btoyo_4968: Hemolysin BL lytic component L1 [K11037]
- Btoyo_4435: Non-hemolytic enterotoxin A [K11033]
- Btoyo_4436: Non-hemolytic enterotoxin lytic component L1 [K11034]
- Btoyo_4437: Enterotoxin C [K11034]
- Btoyo_3275: transcriptional regulator/TPR domain protein [K20480]

Compounds on the reference map, across all species:
Oxygen; Orthophosphate; Sulfate; Succinate semialdehyde; 4-Aminobutanoate; L-Noradrenaline; L-Adrenaline; L-Fucose; N-Butyryl-L-homoserine lactone; N-(3-Oxooctanoyl)homoserine lactone; N-Heptanoylhomoserine lactone; N-(3-Hydroxy-7-cis-tetradecenoyl)homoserine lactone; 2-Heptyl-3-hydroxy-quinolone; AI-2; 3',5'-Cyclic diGMP; CAI-1; N-Acyl-L-homoserine lactone; cis-11-Methyl-2-dodecenoic acid; 2-Heptyl-4(1H)-quinolone; N-(4-Coumaroyl)-L-homoserine lactone; (4S)-4-Hydroxy-5-phosphooxypentane-2,3-dione; N-(3-Hydroxybutanoyl)-L-homoserine lactone; N-Hexanoyl-L-homoserine lactone; N-(3-Oxohexanoyl)-L-homoserine lactone; N-Octanoyl-L-homoserine lactone; N-3-Hydroxyoctanoyl-L-homoserine lactone; N-3-Oxo-dodecanoyl-L-homoserine lactone; cis-2-Dodecenoic acid; AIP-1; CSP; CSP; Blp; SHP2; SHP3; cCF10; iCF10; cAD1; iAD1; ComX pheromone; PhrA pentapeptide; PhrC pentapeptide; PhrE pentapeptide; PhrF pentapeptide; PhrG pentapeptide; PhrH pentapeptide; PhrK pentapeptide; NprX peptide; PapR peptide; AIP-2; AIP-3; AIP-4; AgrD peptide; AgrD1 peptide; GBAP; R-THMF

Related pathways:
- Flagellar assembly
